Organism: Xanthomonas hortorum pv. vitians. Proteins placed by automatic annotation (unreviewed entries).

Sub-pathway: prephenate from chorismate
Step 1 of 1: chorismate mutase (EC 5.4.99.5). Genes: CFBP498_14130 (A0A6V7CJE2)
  chorismate = prephenate [RHEA:13897]
Step 1 of 1: chorismate mutase (EC 5.4.99.5); prephenate dehydratase (EC 4.2.1.51). Genes: pheA (CFBP498_40280, A0A6V7EWN5)
  chorismate = prephenate [RHEA:13897]
  prephenate + H(+) = 3-phenylpyruvate + CO2 + H2O [RHEA:21648]

Pathway: prephenate biosynthesis (metabolic intermediate biosynthesis) in Xanthomonas hortorum pv. vitians.
